# Carbapenem biosynthesis - Erwinia pyri
KEGG pathway epi00332
Organism: Erwinia pyri (Prokaryotes > Bacteria > Enterobacteria > Erwinia)
Derived from the reference map by orthology, which does not show that the pathway is active here.
Class: Metabolism > Biosynthesis of other secondary metabolites

Reactions:
- L-Glutamate => L-Glutamyl 5-phosphate. ATP + L-Glutamate <=> ADP + L-Glutamyl 5-phosphate (R00239, EC 2.7.2.11). Catalysed by glutamate 5-kinase: proB (Q3V30_16815).
- L-Glutamyl 5-phosphate => L-Glutamate 5-semialdehyde. L-Glutamate 5-semialdehyde + Orthophosphate + NADP+ <=> L-Glutamyl 5-phosphate + NADPH + H+ (R03313, EC 1.2.1.41). Catalysed by glutamate-5-semialdehyde dehydrogenase: proA (Q3V30_16810).
